One subsystem of Gut microbiome atlas model msp_1370, a genome-scale metabolic model of unclassified RF39 Mollicutes (metagenomic species pangenome msp_1370): 3 reactions.
The model file names no subsystems; reactions are grouped by the subsystem or pathway that their identifiers have in BiGG, VMH, KEGG or MetaCyc, so a group may be only a fragment of its pathway.

1. 1D-myo-Inositol 3-phosphate phosphahydrolase, EC 3.1.3.25
   H2O + Inositol 3-phosphate -> Phosphate + H+ + L-Inositol  (cytosol)

2. dTDP-4-dehydro-6-deoxy-D-glucose 3,5-epimerase, EC 5.1.3.13
   dTDP-4-oxo-6-deoxy-D-glucose <-> dTDP-4-oxo-L-rhamnose  (cytosol)

3. dTDP-6-deoxy-L-mannose:NADP+ 4-oxidoreductase, EC 1.1.1.133
   NADPH + H+ + dTDP-4-oxo-L-rhamnose -> NADP + dTDP-rhamnose  (cytosol)

Subsystem: Streptomycin biosynthesis